RNA biosynthesis > RNA polymerase II-dependent transcription > transcription co-activation > SAGA complex > SPT recruitment module > assembly platform component TRA1
Tarenaya hassleriana, MapMan bin assignment (PLAZA 5.0)

Identifier: 15.3.4.3.3.1
Parent bin: RNA biosynthesis > RNA polymerase II-dependent transcription > transcription co-activation > SAGA complex > SPT recruitment module

Genes assigned to this bin (2):
- THA.LOC104819750
- THA.LOC104804262
